RNA processing > pre-mRNA splicing > U2-type-intron-specific major spliceosome > U4/U6 U5 small nuclear ribonucleoprotein particle (snRNP) > protein factor (snRNP27)
Setaria viridis, MapMan bin assignment (PLAZA 5.0)

Identifier: 16.2.1.5.1
Parent bin: RNA processing > pre-mRNA splicing > U2-type-intron-specific major spliceosome > U4/U6 U5 small nuclear ribonucleoprotein particle (snRNP)

Genes assigned to this bin (1):
- LOC117850378 (uncharacterized LOC117850378)
